Organism: Eutrema salsugineum
Source: EsalsugineumCyc enzyme list, placed on PMN pathways by enzyme name (computationally predicted pathway/genome database)

Steps:
1. glycerone phosphate + NAD(P)H + H+ => sn-glycerol 3-phosphate + NAD(P)+ (EC 1.1.1.94)
   no enzyme is linked to this step in the database
2. an acyl-CoA + sn-glycerol 3-phosphate => a 2-lysophosphatidate + coenzyme A (EC 2.3.1.15)
   enzyme: acyl-CoA:sn-glycerol-3-phosphate 1-O-acyltransferase, encoded by THHALV10016551M.G, THHALV10015521M.G, THHALV10007431M.G, THHALV10013846M.G, THHALV10007540M.G, THHALV10020574M.G, THHALV10028601M.G, THHALV10007347M.G, THHALV10028577M.G, THHALV10007168M.G
3. an acyl-CoA + a 2-lysophosphatidate => a phosphatidate + coenzyme A (EC 2.3.1.51)
   enzyme: acyl-CoA:1-acyl-sn-glycerol-3-phosphate 2-O-acyltransferase, encoded by THHALV10018706M.G, THHALV10020918M.G, THHALV10025308M.G, THHALV10006028M.G, THHALV10025500M.G, THHALV10011593M.G
4. CTP + a phosphatidate + H+ => a CDP-diacylglycerol + diphosphate (EC 2.7.7.41)
   enzyme: CTP:phosphatidate cytidyltransferase, encoded by THHALV10025295M.G, THHALV10026913M.G, THHALV10006014M.G, THHALV10025118M.G, THHALV10017526M.G, THHALV10023471M.G, THHALV10011094M.G, THHALV10001472M.G

Genes (24): THHALV10016551M.G, THHALV10015521M.G, THHALV10007431M.G, THHALV10013846M.G, THHALV10007540M.G, THHALV10020574M.G, THHALV10028601M.G, THHALV10007347M.G, THHALV10028577M.G, THHALV10007168M.G, THHALV10018706M.G, THHALV10020918M.G, THHALV10025308M.G, THHALV10006028M.G, THHALV10025500M.G, THHALV10011593M.G, THHALV10025295M.G, THHALV10026913M.G, THHALV10006014M.G, THHALV10025118M.G, THHALV10017526M.G, THHALV10023471M.G, THHALV10011094M.G, THHALV10001472M.G

The pathway described above is: CDP-diacylglycerol biosynthesis I

Identifier: PWY-5667
Synonyms: CDP-diacylglycerol biosynthesis
Pathway class: CDP-diacylglycerol Biosynthesis
Part of: phosphatidylglycerol biosynthesis II (non-plastidic)
Linked pathways: glycerone phosphate -> glycolysis I (from glucose 6-phosphate); a CDP-diacylglycerol -> cardiolipin biosynthesis I -> phosphatidylserine and phosphatidylethanolamine biosynthesis I
Evidence in the reference record: experimental

Summary (from the reference record of this pathway):
Phospholipids are important membrane components. Most of the phospholipids belong to the category of phosphoglycerides. The simplest phosphoglycerides, which are known as phosphatidates, are composed of a glycerol molecule attached to two fatty acids and one phosphate group. The carboxyl group of each fatty acid is esterified to the hydroxyl groups on carbon-1 and carbon-2 of the glycerol molecule, while the phosphate group is attached to carbon-3 by an ester link. Phosphatidates are precursors for many phosphoglycerides found in animals, plants and yeast, including a phosphatidylinositol, a phosphatidylserine, a phosphatidylethanolamine, and a cardiolipin. As part of the synthesis of these phosphoglycerides, either the phosphatidate or the modifying compound need to be activated by CTP. In some cases, the modifying compound is activated, as in the case of choline and ethanolamine, which form CDP-choline and CDP-ethanolamine, respectively. However, in the case of other compounds, such as L-serine and myo-inositol, the phosphatidate is activated first, forming a CDP-diacylglycerol, which then reacts with the modifying compound to form the phosphoglyceride. In plants, this pathway is found in the cytosol. A variant pathway, CDP-diacylglycerol biosynthesis II operates in the plastid and provides the primary source of phosphatidyl glycerol in the plastids. More information can be found in superpathway of phospholipid biosynthesis II (plants).
